A KEGG organism pathway
Organism: Daphnia carinata (Eukaryotes > Animals > other Arthropods > Crustaceans)
Projected from a reference pathway through KEGG orthologs, so not all of it need apply to this organism.
Only part of this genome's gene assignments is listed here.

Reactions
- 2-Amino-3-carboxymuconate semialdehyde => 2-Aminomuconate semialdehyde. 2-Amino-3-carboxymuconate semialdehyde <=> 2-Aminomuconate semialdehyde + CO2 (R04323, EC 4.1.1.45). Catalysed by aminocarboxymuconate-semialdehyde decarboxylase: 130686789.
- 2-Aminomuconate semialdehyde => 2-Aminomuconate. 2-Aminomuconate semialdehyde + NAD+ + H2O <=> 2-Aminomuconate + H+ + NADH (R03889, EC 1.2.1.32). Catalysed by aminomuconate-semialdehyde dehydrogenase: 130694765.
- Indole-3-acetaldehyde => Indole-3-acetate. Indole-3-acetaldehyde + NAD+ + H2O <=> Indole-3-acetate + NADH + H+ (R02678, EC 1.2.1.3). Catalysed by aldehyde dehydrogenase family 9 member A1: 130703588.
- L-Kynurenine => 4-(2-Aminophenyl)-2,4-dioxobutanoate. L-Kynurenine + 2-Oxoglutarate <=> 4-(2-Aminophenyl)-2,4-dioxobutanoate + L-Glutamate (R01956, EC 2.6.1.7). Catalysed by kynurenine---oxoglutarate transaminase / cysteine-S-conjugate beta-lyase / glutamine---phenylpyruvate transaminase: Kyat (130701430).
- 3-Hydroxy-L-kynurenine => 4-(2-Amino-3-hydroxyphenyl)-2,4-dioxobutanoate. 3-Hydroxy-L-kynurenine + 2-Oxoglutarate <=> 4-(2-Amino-3-hydroxyphenyl)-2,4-dioxobutanoate + L-Glutamate (R04171, EC 2.6.1.7). Catalysed by kynurenine---oxoglutarate transaminase / cysteine-S-conjugate beta-lyase / glutamine---phenylpyruvate transaminase: Kyat.
- 2-Oxoadipate => Glutaryl-CoA. 2-Oxoadipate + CoA + NAD+ <=> Glutaryl-CoA + CO2 + NADH + H+ (R01933, EC 1.2.1.-). Catalysed by dihydrolipoyl dehydrogenase: 130694912.
- 5-Hydroxyindoleacetaldehyde => 5-Hydroxyindoleacetate. 5-Hydroxyindoleacetaldehyde + NAD+ + H2O <=> 5-Hydroxyindoleacetate + H+ + NADH (R04903, EC 1.2.1.3). Catalysed by aldehyde dehydrogenase family 9 member A1: 130703588.

The pathway described above: Tryptophan metabolism - Daphnia carinata
KEGG pathway dcar00380
Class: Metabolism > Amino acid metabolism
